Dimethylallyl diphosphate biosynthesis in Candidatus Contendobacter odensis Run_B_J11

Class: Isoprenoid biosynthesis. Proteins placed by automatic annotation (unreviewed entries).

Sub-pathway: dimethylallyl diphosphate from (2E)-4-hydroxy-3-methylbutenyl diphosphate
Step 1 of 1: 4-hydroxy-3-methylbut-2-enyl diphosphate reductase (EC 1.17.7.4). Genes: ispH (BN874_610043, A0A7U7J5V1)
  dimethylallyl diphosphate + 2 oxidized [2Fe-2S]-[ferredoxin] + H2O = (2E)-4-hydroxy-3-methylbut-2-enyl diphosphate + 2 reduced [2Fe-2S]-[ferredoxin] + 2 H(+) [RHEA:24825]
  isopentenyl diphosphate + 2 oxidized [2Fe-2S]-[ferredoxin] + H2O = (2E)-4-hydroxy-3-methylbut-2-enyl diphosphate + 2 reduced [2Fe-2S]-[ferredoxin] + 2 H(+) [RHEA:24488]
